L-phenylalanine biosynthesis in Oxalobacter formigenes OXCC13

Class: Amino-acid biosynthesis. Proteins placed by automatic annotation (unreviewed entries).

Sub-pathway: phenylpyruvate from prephenate
Step 1 of 1: prephenate dehydratase (EC 4.2.1.51); chorismate mutase (EC 5.4.99.5). Genes: pheA (OFBG_00077, C3XD40)
  prephenate + H(+) = 3-phenylpyruvate + CO2 + H2O [RHEA:21648]
  chorismate = prephenate [RHEA:13897]
